One subsystem of AGORA2 Eubacterium sp 3 1 31, a genome-scale metabolic model of Eubacterium sp 3 1 31, version 2.01: 5 reactions and 5 genes.

reaction | equation | compartment | EC | gene rule | PMID
Coproporphyrinogen Oxidase (O2 Required) | Coproporphyrinogen III + 2 H+ + O2 => 2 CO2 + 2 H2O + Protoporphyrinogen IX | cytosol | 1.3.3.3 | HMPREF0984_RS05510 | -
glutamate-1-semialdehyde aminotransferase | L-Glutamate 1-semialdehyde <=> 5-Amino-4-oxopentanoate | cytosol | 5.4.3.8 | HMPREF0984_RS09820 | -
Porphobilinogen Synthase | 2 5-Amino-4-oxopentanoate => 2 H2O + H+ + Porphobilinogen | cytosol | 4.2.1.24 | HMPREF0984_RS09825 | -
Hydroxymethylbilane Synthase | H2O + 4 Porphobilinogen => Hydroxymethylbilane + 4 Ammonium | cytosol | 2.5.1.61, 4.3.1.8 | HMPREF0984_RS09835 | -
Uroporphyrinogen-Iii Synthase | Hydroxymethylbilane => H2O + Uroporphyrinogen III | cytosol | 4.2.1.75 | HMPREF0984_RS09830 | -

Subsystem: Heme synthesis